Organism: Clostridium magnum DSM 2767. Proteins placed by automatic annotation (unreviewed entries).

Member: dTDP-4-dehydrorhamnose 3,5-epimerase (EC 5.1.3.13). Genes: rfbC_2 (CLMAG_07590, A0A161X2J5), rfbC_1 (CLMAG_07510, A0A162UAE0)
  dTDP-4-dehydro-6-deoxy-alpha-D-glucose = dTDP-4-dehydro-beta-L-rhamnose [RHEA:16969]
Other members. Genes: rmlD_1 (CLMAG_07520, A0A162UAF2), rmlD_2 (CLMAG_11480, A0A162UMZ7)

Pathway: dTDP-L-rhamnose biosynthesis (carbohydrate biosynthesis) in Clostridium magnum DSM 2767.
